Organism: Vagococcus silagei. Proteins placed by automatic annotation (unreviewed entries).

Sub-pathway: glutathione from L-cysteine and L-glutamate
Step 1 of 2: glutamate--cysteine ligase (EC 6.3.2.2); glutathione synthase (EC 6.3.2.3). Genes: gshB (ESZ54_08535, A0A4S3B1L8)
  L-cysteine + L-glutamate + ATP = gamma-L-glutamyl-L-cysteine + ADP + phosphate + H(+) [RHEA:13285]
  gamma-L-glutamyl-L-cysteine + glycine + ATP = glutathione + ADP + phosphate + H(+) [RHEA:13557]

Pathway: glutathione biosynthesis (sulfur metabolism) in Vagococcus silagei.
